Folate metabolism in Lactobacillus paracasei subsp paracasei Lpp46
Subsystem of AGORA2 Lactobacillus paracasei subsp paracasei Lpp46, a genome-scale metabolic model of Lactobacillus paracasei subsp paracasei Lpp46, version 2.01. It holds 19 reactions and 19 genes.
Reactions are grouped by the subsystem they have in other AGORA2 strains.

reaction | equation | compartment | EC | gene rule | PMID
5MTHFGLUNFT: 5-Formyltetrahydrofolate:L-glutamate N-formiminotransferase | 5-formyltetrahydrofolate(2-) + L-glutamate <-> H+ + N-Formyl-L-glutamate + 5,6,7,8-Tetrahydrofolate | cytoplasm | - | WP_003564700.1 or LPP46_RS07320 | -
DHFR: Dihydrofolate Reductase | 7,8-Dihydrofolate + H+ + NADPH <-> NADP+ + 5,6,7,8-Tetrahydrofolate | cytoplasm | 1.5.1.3 | 1256222.3.1013_12.peg | -
FPGS_tm: TetrahydrofolateL-glutamate gamma-ligase (ADP-forming) | ATP + L-glutamate + 5,6,7,8-Tetrahydrofolate -> ADP + H+ + phosphate + Tetrahydrofolyl-[Glu](2) | cytoplasm | 6.3.2.17 | 1256222.3.2365_11_19.peg | -
FTHFL: Formate-Tetrahydrofolate Ligase | ATP + Formate + 5,6,7,8-Tetrahydrofolate -> 10-Formyltetrahydrofolate + ADP + phosphate | cytoplasm | 6.3.2.17 | LPP46_RS08045 or WP_003570898.1 | -
FPGS7: Folylpolyglutamate Synthetase (10Fthf) | 10-Formyltetrahydrofolate + ATP + 4 L-glutamate -> 10-formyltetrahydrofolate-[Glu](5) + ADP + 3 H2O + H+ + phosphate | cytoplasm | 6.3.2.17 | LPP46_RS02405 and LPP46_RS02405 | -
MTHFC: Methenyltetrahydrofolate Cyclohydrolase | H2O + 5,10-Methenyltetrahydrofolate <-> 10-Formyltetrahydrofolate + H+ | cytoplasm | 3.5.4.9 | LPP46_RS08045 or WP_003570898.1 or (LPP46_RS07255 and LPP46_RS07255) | -
GLUFORT: Glutamate formiminotransferase (EC 2.1.2.5) @ Glutamate formyltransferase | 5-Formiminotetrahydrofolate + L-glutamate <-> N-Formimidoyl-L-glutamate + H+ + 5,6,7,8-Tetrahydrofolate | cytoplasm | 2.1.2.5 | WP_003564700.1 or LPP46_RS07320 | -
GLYCL: Glycine Cleavage System | Glycine + NAD+ + 5,6,7,8-Tetrahydrofolate -> CO2 + 5,10-Methylenetetrahydrofolate + NADH + Ammonium | cytoplasm | 2.1.2.10 | WP_013245826.1 or LPP46_RS06760 | -
METFR: methylenetetrahydrofolate reductase NADPH2 | 5-Methyltetrahydrofolate + NADP+ <-> 2 H+ + 5,10-Methylenetetrahydrofolate + NADPH | cytoplasm | 1.5.1.20 | LPP46_RS00810 | -
MTHFD: Methylenetetrahydrofolate Dehydrogenase (NADP) | 5,10-Methylenetetrahydrofolate + NADP+ <-> 5,10-Methenyltetrahydrofolate + NADPH | cytoplasm | 1.5.1.5 | LPP46_RS07255 and LPP46_RS07255 | -
FOMETR: aminomethyltransferase | 5-formyltetrahydrofolate(2-) + H+ <-> H2O + 5,10-Methenyltetrahydrofolate | cytoplasm | - | WP_013245826.1 or LPP46_RS06760 | -
THFHL: rxn03005 | N2-Formyl-N1-(5-phospho-D-ribosyl)glycinamide + 2 H+ + 5,6,7,8-Tetrahydrofolate <-> N1-(5-Phospho-D-ribosyl)glycinamide + H2O + 5,10-Methenyltetrahydrofolate | cytoplasm | - | WP_013245826.1 or LPP46_RS06760 | -
AKP1: alkaline phosphatase (Dihydroneopterin) | 7,8-dihydroneopterin 3-triphosphate(4-) + 3 H2O -> Dihydroneopterin + 2 H+ + 3 phosphate | cytoplasm | 3.1.3.1 | WP_013245359.1 or WP_003562974.1 | -
DHNPA: dihydroneopterin aldolase | Dihydroneopterin -> 2-Amino-4-hydroxy-6-hydroxymethyl-7,8-dihydropteridine + glycolaldehyde | cytoplasm | 4.1.2.25 | - | -
DHPS: dihydropteroate synthase | 2-Amino-4-hydroxy-6-hydroxymethyl-7,8-dihydropteridine + 4-Aminobenzoate -> Dihydropteroate + H2O | cytoplasm | 2.5.1.15 | - | -
DHFS: dihydrofolate synthase | ATP + Dihydropteroate + L-glutamate -> ADP + 7,8-Dihydrofolate + H+ + phosphate | cytoplasm | 6.3.2.12 | 1256222.3.2365_11_19.peg | -
DHFOR2: dihydrofolate reductase | 7,8-Dihydrofolate + NADP+ <-> Folate + NADPH | cytoplasm | 1.5.1.3 | LPP46_RS08375 or WP_003579093.1 | -
DAPMDH: Meso-diaminopimelate D-dehydrogenase | meso-2,6-Diaminoheptanedioate + H2O + NADP+ <-> H+ + L-2-Amino-6-oxopimelate + NADPH + Ammonium | cytoplasm | 1.4.1.16 | 1256222.3.264.peg | -
FTHFCL: 5-Formethyltetrahydrofolate Cyclo-Ligase | 5-formyltetrahydrofolate(2-) + ATP -> ADP + 5,10-Methenyltetrahydrofolate + phosphate | cytoplasm | 6.3.3.2 | WP_003563879.1 or LPP46_RS09340 or WP_003571260.1 | -